Organism: Corynebacterium otitidis ATCC 51513. Proteins placed by automatic annotation (unreviewed entries).

Sub-pathway: 2-oxobutanoate from L-threonine
Step 1 of 1: threonine ammonia-lyase (EC 4.3.1.19). Genes: ilvA (HMPREF9719_00233, I7JVL2)
  L-threonine = 2-oxobutanoate + NH4(+) [RHEA:22108]

Sub-pathway: L-isoleucine from 2-oxobutanoate
Step 1 of 4: acetolactate synthase (EC 2.2.1.6). Genes: HMPREF9719_00852 (I7LBU9), HMPREF9719_00851 (K0YFR1)
  2 pyruvate + H(+) = (2S)-2-acetolactate + CO2 [RHEA:25249]
Step 2 of 4: ketol-acid reductoisomerase (NADP(+)) (EC 1.1.1.86); ketol-acid reductoisomerase [NAD(P)(+)] (EC 1.1.1.383). Genes: ilvC (HMPREF9719_00850, I7JVZ9)
  (2R)-2,3-dihydroxy-3-methylbutanoate + NADP(+) = (2S)-2-acetolactate + NADPH + H(+) [RHEA:22068]
  (2R,3R)-2,3-dihydroxy-3-methylpentanoate + NADP(+) = (S)-2-ethyl-2-hydroxy-3-oxobutanoate + NADPH + H(+) [RHEA:13493]
Step 3 of 4: dihydroxy-acid dehydratase (EC 4.2.1.9). Genes: ilvD (HMPREF9719_00854, I7L8U6)
  (2R)-2,3-dihydroxy-3-methylbutanoate = 3-methyl-2-oxobutanoate + H2O [RHEA:24809]
  (2R,3R)-2,3-dihydroxy-3-methylpentanoate = (S)-3-methyl-2-oxopentanoate + H2O [RHEA:27694]
Step 4 of 4: branched-chain-amino-acid transaminase (EC 2.6.1.42). Genes: HMPREF9719_00289 (I7IWI8)
  L-valine + 2-oxoglutarate = 3-methyl-2-oxobutanoate + L-glutamate [RHEA:24813]
  L-isoleucine + 2-oxoglutarate = (S)-3-methyl-2-oxopentanoate + L-glutamate [RHEA:24801]
  L-leucine + 2-oxoglutarate = 4-methyl-2-oxopentanoate + L-glutamate [RHEA:18321]

Pathway: L-isoleucine biosynthesis (amino-acid biosynthesis) in Corynebacterium otitidis ATCC 51513.
